Organism: Magnolia biondii
Source: MapMan bin assignment (PLAZA 5.0)

Genes assigned to this bin (1):
- MBI13_g10954_MAGBIO

MapMan bin: Amino acid metabolism > degradation > arginine > urease accessory protein activities > urease accessory protein (ureF)
Identifier: 4.2.1.3.2
Parent bin: Amino acid metabolism > degradation > arginine > urease accessory protein activities
